Oxidoreductases: acting on a peroxide as acceptor (EC 1.11) in the metabolic network seed_Seed243277_1 of Vibrio cholerae serotype O1 (strain ATCC 39315 / El Tor Inaba N16961)

- hydrogen peroxide reductase (thioredoxin) (rxn09296): H2O2 + Thioredoxin => trdox + 2 H2O [cytoplasm]. Genes: peg.302. EC 1.11.1.-
- hydrogen-peroxide:hydrogen-peroxide oxidoreductase (rxn00006): 2 H2O2 => O2 + 2 H2O [cytoplasm]. Genes: peg.1541 or peg.1566. EC 1.11.1.6, 1.11.1.21
